Organism: Oryza rufipogon

Inferred computationally, by protein orthology, from the curated rice pathway; names of forms and residue numbers follow that pathway's proteins.

Steps, following the curated links (steps without a link are placed after those that make their inputs):

(1) 4,4-dimethyl-5alpha-cholesta-8,24-dien-3-beta-ol+NAD(P)H+O2->4alpha-hydroxymethyl-4beta-methyl-5alpha-cholesta-8,24-dien-3beta-ol+NAD(P)++H2O
Reaction: 4,4-dimethyl-5alpha-cholesta-8,24-dien-3-beta-ol + NAD(P)H + O2 -> 4alpha-hydroxymethyl-4beta-methyl-5alpha-cholesta-8,24-dien-3beta-ol + NAD(P)+ + H2O
Location: cytosol
Where:
  NAD(P)H = any of NADH, NADPH
  NAD(P)+ = any of NAD+, NADP+
Leads to: step 2

(2) 4alpha-hydroxymethyl-4beta-methyl-5alpha-cholesta-8,24-dien-3beta-ol+NAD(P)H+O2->4alpha-formyl-4beta-methyl-5alpha-cholesta-8,24-dien-3beta-ol+NAD(P)++H2O
Reaction: 4alpha-hydroxymethyl-4beta-methyl-5alpha-cholesta-8,24-dien-3beta-ol + O2 + NAD(P)H -> 4alpha-formyl-4beta-methyl-5alpha-cholesta-8,24-dien-3beta-ol + NAD(P)+ + 2 H2O
Location: cytosol
Leads to: step 3

(3) 4alpha-formyl-4beta-methyl-5alpha-cholesta-8,24-dien-3beta-ol+NAD(P)H+O2->4alpha-carboxy-4beta-methyl-5alpha-cholesta-8,24-dien-3beta-ol+NAD(P)++H2O
Reaction: 4alpha-formyl-4beta-methyl-5alpha-cholesta-8,24-dien-3beta-ol + NAD(P)H + O2 -> 4alpha-carboxy-4beta-methyl-5alpha-cholesta-8,24-dien-3beta-ol + NAD(P)+ + H2O
Location: cytosol
Catalyst: Methylsterol monooxygenase, C-4 methylsterol oxidase activity (EC 1.14.18.9)
Where:
  Methylsterol monooxygenase = any of ORUFI11G25680, ORUFI07G00160

(4) 4-alpha-methyl zymosterol+NAD(P)H+O2->4alpha-hydroxymethyl-5alpha-cholesta-8,24-dien-3beta-ol+NAD(P)++H2O
Reaction: 4-alpha-methyl zymosterol + NAD(P)H + O2 -> 4alpha-hydroxymethyl-5alpha-cholesta-8,24-dien-3beta-ol + NAD(P)+ + H2O
Location: cytosol
Leads to: step 5

(5) 4alpha-hydroxymethyl-5alpha-cholesta-8,24-dien-3beta-ol+NAD(P)H+O2->4alpha-formyl-5alpha-cholesta-8,24-dien-3beta-ol+NAD(P)++H2O
Reaction: 4alpha-hydroxymethyl-5alpha-cholesta-8,24-dien-3beta-ol + NAD(P)H + O2 -> 4alpha-formyl-5alpha-cholesta-8,24-dien-3beta-ol + NAD(P)+ + 2 H2O
Location: cytosol
Leads to: step 6

(6) 4alpha-formyl-5alpha-cholesta-8,24-dien-3beta-ol+NAD(P)H+O2->4alpha-carboxy-5alpha-cholesta-8,24-dien-3beta-ol+NAD(P)++H2O
Reaction: 4alpha-formyl-5alpha-cholesta-8,24-dien-3beta-ol + NAD(P)H + O2 -> 4alpha-carboxy-5alpha-cholesta-8,24-dien-3beta-ol + NAD(P)+ + H2O
Location: cytosol

(7) Farnesyl-diphosphate farnesyltransferase
Reaction: FAPP -> PPi + PSQPP
Location: cytosol
Catalyst: Squalene synthase, obsolete farnesyl-diphosphate farnesyltransferase activity (EC 2.5.1.21)
Where:
  FAPP = 2-trans,6-trans-farnesyl diphosphate(3-)
  PSQPP = presqualene diphosphate
  Squalene synthase = any of ORUFI07G06410, ORUFI03G39610
Leads to: step 8

(8) presqualene diphosphate+NAD(P)H->squalene+NAD(P)++diphosphate
Reaction: PSQPP + NAD(P)H -> SQNE + NAD(P)+ + PPi
Location: cytosol
Catalyst: Squalene synthase, obsolete farnesyl-diphosphate farnesyltransferase activity (EC 2.5.1.21)
Where:
  SQNE = squalene

(9) zymosterol->5alpha-cholesta-7,24-dien-3beta-ol
Reaction: ZSOL -> 5alpha-cholesta-7,24-dien-3beta-ol
Location: cytosol
Catalyst: ORUFI01G00230, cholestenol delta-isomerase activity (EC 5.3.3.5)
Where:
  ZSOL = zymosterol

Members (5): ORUFI01G00230, ORUFI03G39610, ORUFI07G00160, ORUFI07G06410, ORUFI11G25680

These steps make up the pathway: Cholesterol biosynthesis III (via desmosterol)
Plant Reactome R-ORU-1119439; GO: obsolete cholesterol biosynthetic process via desmosterol (GO:0033489)

Parent pathway: Fatty acid and lipid metabolism